A KEGG organism pathway
Organism: Halobacillus salinarum (Prokaryotes > Bacteria > Bacilli > Halobacillus)
The steps and any description are KEGG's general ones. This genome's genes are matched to them by orthology.
Only part of this genome's gene assignments is listed here.

Reaction sequence 1
1. alpha-D-Glucose => alpha-D-Glucose 6-phosphate. ATP + alpha-D-Glucose <=> ADP + alpha-D-Glucose 6-phosphate (R01786, EC 2.7.1.2). Catalysed by glucokinase: MUN89_06900.
2. alpha-D-Glucose 6-phosphate <=> D-Fructose 6-phosphate (R13199, EC 5.3.1.9). Catalysed by glucose-6-phosphate isomerase: MUN89_09205.
3. D-Fructose 6-phosphate => D-Fructose 1,6-bisphosphate. ATP + D-Fructose 6-phosphate <=> ADP + D-Fructose 1,6-bisphosphate (R00756, EC 2.7.1.11). Catalysed by 6-phosphofructokinase 1: pfkA (MUN89_09755), MUN89_20760; ATP-dependent phosphofructokinase / diphosphate-dependent phosphofructokinase: MUN89_06080.
4. D-Fructose 1,6-bisphosphate <=> Glycerone phosphate + D-Glyceraldehyde 3-phosphate (R01068, EC 4.1.2.13). Catalysed by fructose-bisphosphate aldolase, class II: fba (MUN89_05095), MUN89_06095; fructose-bisphosphate aldolase, class I: MUN89_20215.
5. Glycerone phosphate <=> D-Glyceraldehyde 3-phosphate. D-Glyceraldehyde 3-phosphate <=> Glycerone phosphate (R01015, EC 5.3.1.1). Catalysed by triosephosphate isomerase (TIM): tpiA (MUN89_08075).
6. D-Glyceraldehyde 3-phosphate <=> 3-Phospho-D-glyceroyl phosphate. D-Glyceraldehyde 3-phosphate + Orthophosphate + NAD+ <=> 3-Phospho-D-glyceroyl phosphate + NADH + H+ (R01061, EC 1.2.1.12, 1.2.1.59). Catalysed by glyceraldehyde 3-phosphate dehydrogenase (phosphorylating): gap (MUN89_08065); glyceraldehyde-3-phosphate dehydrogenase (NAD(P)+) (phosphorylating): MUN89_09830. Alternatively: D-Glyceraldehyde 3-phosphate + Orthophosphate + NADP+ <=> 3-Phospho-D-glyceroyl phosphate + NADPH + H+ (R01063, EC 1.2.1.59). Catalysed by glyceraldehyde-3-phosphate dehydrogenase (NAD(P)+) (phosphorylating): MUN89_09830.
7. 3-Phospho-D-glyceroyl phosphate <=> 3-Phospho-D-glycerate. ATP + 3-Phospho-D-glycerate <=> ADP + 3-Phospho-D-glyceroyl phosphate (R01512, EC 2.7.2.3). Catalysed by phosphoglycerate kinase: MUN89_08070.
8. 3-Phospho-D-glycerate <=> 2-Phospho-D-glycerate. 2-Phospho-D-glycerate <=> 3-Phospho-D-glycerate (R01518, EC 5.4.2.11, 5.4.2.12). Catalysed by 2,3-bisphosphoglycerate-dependent phosphoglycerate mutase: MUN89_11500, MUN89_12525; 2,3-bisphosphoglycerate-independent phosphoglycerate mutase: gpmI (MUN89_08080).
9. 2-Phospho-D-glycerate <=> Phosphoenolpyruvate. 2-Phospho-D-glycerate <=> Phosphoenolpyruvate + H2O (R00658, EC 4.2.1.11). Catalysed by enolase 1/2/3: eno (MUN89_08085).
10. Phosphoenolpyruvate => Pyruvate. ATP + Pyruvate <=> ADP + Phosphoenolpyruvate (R00200, EC 2.7.1.40). Catalysed by pyruvate kinase: pyk (MUN89_09760).

Reaction sequence 2
1. Oxaloacetate => Phosphoenolpyruvate. ATP + Oxaloacetate <=> ADP + Phosphoenolpyruvate + CO2 (R00341, EC 4.1.1.49). Catalysed by phosphoenolpyruvate carboxykinase (ATP): pckA (MUN89_09305).
2. Phosphoenolpyruvate <=> 2-Phospho-D-glycerate. Reaction R00658 (eno), as in step 9 of reaction sequence 1.
3. 2-Phospho-D-glycerate <=> 3-Phospho-D-glycerate. Reaction R01518 (MUN89_11500, MUN89_12525, gpmI), as in step 8 of reaction sequence 1.
4. 3-Phospho-D-glycerate <=> 3-Phospho-D-glyceroyl phosphate. Reaction R01512 (MUN89_08070), as in step 7 of reaction sequence 1.
5. 3-Phospho-D-glyceroyl phosphate <=> D-Glyceraldehyde 3-phosphate. Reaction R01061 (gap, MUN89_09830), as in step 6 of reaction sequence 1. Alternatively: Reaction R01063 (MUN89_09830), as in step 6 of reaction sequence 1.
6. D-Glyceraldehyde 3-phosphate <=> Glycerone phosphate. Reaction R01015 (tpiA), as in step 5 of reaction sequence 1.
7. Glycerone phosphate + D-Glyceraldehyde 3-phosphate <=> D-Fructose 1,6-bisphosphate. Reaction R01068 (fba, MUN89_06095, MUN89_20215), as in step 4 of reaction sequence 1.
8. D-Fructose 1,6-bisphosphate => D-Fructose 6-phosphate. D-Fructose 1,6-bisphosphate + H2O <=> D-Fructose 6-phosphate + Orthophosphate (R00762, EC 3.1.3.11). Catalysed by fructose-1,6-bisphosphatase II: glpX (MUN89_05110).

Reaction sequence 3
1. Pyruvate + Thiamin diphosphate => 2-(alpha-Hydroxyethyl)thiamine diphosphate. Pyruvate + Thiamin diphosphate <=> 2-(alpha-Hydroxyethyl)thiamine diphosphate + CO2 (R00014, EC 1.2.4.1). Catalysed by pyruvate dehydrogenase E1 component subunit alpha: pdhA (MUN89_14770); pyruvate dehydrogenase E1 component subunit beta: MUN89_08185, MUN89_14765.
2. 2-(alpha-Hydroxyethyl)thiamine diphosphate + Enzyme N6-(lipoyl)lysine <=> [Dihydrolipoyllysine-residue acetyltransferase] S-acetyldihydrolipoyllysine + Thiamin diphosphate (R03270, EC 1.2.4.1). Catalysed by pyruvate dehydrogenase E1 component subunit alpha: pdhA; pyruvate dehydrogenase E1 component subunit beta: MUN89_08185, MUN89_14765.
3. [Dihydrolipoyllysine-residue acetyltransferase] S-acetyldihydrolipoyllysine <=> Acetyl-CoA + Enzyme N6-(dihydrolipoyl)lysine. Acetyl-CoA + Enzyme N6-(dihydrolipoyl)lysine <=> CoA + [Dihydrolipoyllysine-residue acetyltransferase] S-acetyldihydrolipoyllysine (R02569, EC 2.3.1.12). Catalysed by pyruvate dehydrogenase E2 component (dihydrolipoyllysine-residue acetyltransferase): MUN89_14760.
* Alternative to steps 1-3: Pyruvate => Acetyl-CoA. Pyruvate + CoA + NAD+ <=> Acetyl-CoA + CO2 + NADH + H+ (R00209, EC 1.2.1.104). Catalysed by pyruvate dehydrogenase E1 component subunit alpha: pdhA; pyruvate dehydrogenase E1 component subunit beta: MUN89_08185, MUN89_14765; dihydrolipoyl dehydrogenase: lpdA (MUN89_11360), lpdA (MUN89_14755); pyruvate dehydrogenase E2 component (dihydrolipoyllysine-residue acetyltransferase): MUN89_14760.
4. Enzyme N6-(dihydrolipoyl)lysine <=> Enzyme N6-(lipoyl)lysine. Enzyme N6-(dihydrolipoyl)lysine + NAD+ <=> Enzyme N6-(lipoyl)lysine + NADH + H+ (R07618, EC 1.8.1.4). Catalysed by dihydrolipoyl dehydrogenase: lpdA.

Further reactions
* alpha-D-Glucose <=> beta-D-Glucose (R01602, EC 5.1.3.3). Catalysed by aldose 1-epimerase: MUN89_14810.
* beta-D-Glucose => beta-D-Glucose 6-phosphate. ATP + beta-D-Glucose <=> ADP + beta-D-Glucose 6-phosphate (R01600, EC 2.7.1.2). Catalysed by glucokinase: MUN89_06900.
* alpha-D-Glucose 6-phosphate <=> beta-D-Glucose 6-phosphate (R02739, EC 5.3.1.9). Catalysed by glucose-6-phosphate isomerase: MUN89_09205.
* alpha-D-Glucose 6-phosphate <=> beta-D-Fructose 6-phosphate (R02740, EC 5.3.1.9). Catalysed by glucose-6-phosphate isomerase: MUN89_09205.
* D-Fructose 6-phosphate <=> D-Fructose 1,6-bisphosphate. Diphosphate + D-Fructose 6-phosphate <=> Orthophosphate + D-Fructose 1,6-bisphosphate (R00764, EC 2.7.1.90). Catalysed by ATP-dependent phosphofructokinase / diphosphate-dependent phosphofructokinase: MUN89_06080.
* Pyruvate <=> Phosphoenolpyruvate. ATP + Pyruvate + Orthophosphate <=> AMP + Phosphoenolpyruvate + Diphosphate (R00206, EC 2.7.9.1). Catalysed by pyruvate, orthophosphate dikinase: ppdK (MUN89_20930).
* Acetate => Acetyl-CoA. ATP + Acetate + CoA <=> AMP + Diphosphate + Acetyl-CoA (R00235, EC 6.2.1.1). Catalysed by acetyl-CoA synthetase: acsA (MUN89_01725), MUN89_13320, MUN89_18400.
* Acetaldehyde <=> Acetate. Acetaldehyde + NAD+ + H2O <=> Acetate + NADH + H+ (R00710, EC 1.2.1.3). Catalysed by aldehyde dehydrogenase (NAD+): MUN89_11635.
* Acetaldehyde <=> Acetate. Acetaldehyde + NADP+ + H2O <=> Acetate + NADPH + H+ (R00711, EC 1.2.1.-). Catalysed by aldehyde dehydrogenase: MUN89_04255.
* (S)-Lactate <=> Pyruvate. (S)-Lactate + NAD+ <=> Pyruvate + NADH + H+ (R00703, EC 1.1.1.27). Catalysed by L-lactate dehydrogenase: MUN89_11005.
* Ethanol <=> Acetaldehyde. Ethanol + NAD+ <=> Acetaldehyde + NADH + H+ (R00754, EC 1.1.1.1). Catalysed by S-(hydroxymethyl)glutathione dehydrogenase / alcohol dehydrogenase: MUN89_19425, MUN89_20845.
* D-Glucose 1-phosphate <=> alpha-D-Glucose 6-phosphate (R00959, EC 5.4.2.2). Catalysed by phosphoglucomutase: MUN89_07060.
* D-Glucose => alpha-D-Glucose 6-phosphate. Protein N(pi)-phospho-L-histidine + D-Glucose <=> Protein histidine + alpha-D-Glucose 6-phosphate (R02738, EC 2.7.1.199). Catalysed by sugar PTS system EIIA component: MUN89_04600.
* Salicin => Salicin 6-phosphate. Protein N(pi)-phospho-L-histidine + Salicin <=> Protein histidine + Salicin 6-phosphate (R04394, EC 2.7.1.-). Catalysed by sugar PTS system EIIA component: MUN89_04600.
* Salicin 6-phosphate => beta-D-Glucose 6-phosphate. Salicin 6-phosphate + H2O <=> Salicyl alcohol + beta-D-Glucose 6-phosphate (R05134, EC 3.2.1.86). Catalysed by 6-phospho-beta-glucosidase: MUN89_06795, MUN89_06890.
* Arbutin => Arbutin 6-phosphate. Protein N(pi)-phospho-L-histidine + Arbutin <=> Protein histidine + Arbutin 6-phosphate (R05132, EC 2.7.1.-). Catalysed by sugar PTS system EIIA component: MUN89_04600.
* Arbutin 6-phosphate => beta-D-Glucose 6-phosphate. Arbutin 6-phosphate + H2O <=> Hydroquinone + beta-D-Glucose 6-phosphate (R05133, EC 3.2.1.86). Catalysed by 6-phospho-beta-glucosidase: MUN89_06795, MUN89_06890.

The pathway described above: Glycolysis / Gluconeogenesis - Halobacillus salinarum
KEGG pathway hsan00010
Class: Metabolism > Carbohydrate metabolism

Modules complete in this genome
* Glycolysis, core module involving three-carbon compounds (M00002)
* Gluconeogenesis, oxaloacetate => fructose-6P (M00003)
* Glycolysis (Embden-Meyerhof pathway), glucose => pyruvate (M00001)
* Pyruvate oxidation, pyruvate => acetyl-CoA (M00307)
